EMBL GEMs Lentzea albidocapillata NRRL B 24057: Fatty Acid Metabolism
Organism: Lentzea albidocapillata NRRL B 24057
12 reactions and 8 genes.
The model file names no subsystems; reactions are grouped by the subsystem or pathway that their identifiers have in BiGG, VMH, KEGG or MetaCyc, so a group may be only a fragment of its pathway.

1. Palmitoyl CoA desaturase  n C160CoA   n C161CoA, EC 1.14.19.1
   H+ + NADPH + O2 + Palmitoyl-CoA (n-C16:0CoA) -> 2 H2O + Hexadecenoyl-CoA (n-C16:1CoA) + NADP+  (cytosol)
   Genes: WP_030481594.1

2. FAO10
   ATP + 9 CoA + 7 FAD + 8 H2O + 8 NAD+ + Octadecenoate (n-C18:1) -> 9 Acetyl-CoA + AMP + 7 FADH2 + 8 H+ + 8 NADH + Diphosphate  (cytosol)
   Genes: WP_030476972.1 and WP_030476973.1 and WP_030478023.1 and WP_030480491.1

3. FAO11
   ATP + 8 CoA + 6 FAD + 7 H2O + Hexadecenoate (n-C16:1) + 7 NAD+ -> 8 Acetyl-CoA + AMP + 6 FADH2 + 7 H+ + 7 NADH + Diphosphate  (cytosol)
   Genes: WP_030476972.1 and WP_030476973.1 and WP_030478023.1 and WP_030480491.1

4. Fatty acid synthase  n C140, EC 2.3.1.85
   Dodecanoate (n-C12:0) + 3 H+ + Malonyl-CoA + 2 NADPH -> CO2 + CoA + H2O + 2 NADP+ + Tetradecanoate (n-C14:0)  (cytosol)
   Genes: WP_030474508.1

5. Fatty acid oxidation (tetradecanoate)
   ATP + 7 CoA + 6 FAD + 6 H2O + 6 NAD+ + Tetradecanoate (n-C14:0) -> 7 Acetyl-CoA + AMP + 6 FADH2 + 6 H+ + 6 NADH + Diphosphate  (cytosol)
   Genes: WP_030476972.1 and WP_030476973.1 and WP_030478023.1 and WP_030480491.1

6. Malonyl-CoA Decarboxylase cytoplasmic, EC 4.1.1.9
   H+ + Malonyl-CoA -> Acetyl-CoA + CO2  (cytosol)
   Genes: WP_030481780.1

7. PLCD
   H2O + Phosphatidyl 1D myo inositol -> 1,2-Diacyl-sn-glycerol (dihexadecanoyl, n-C16:0) + H+ + 1D-myo-Inositol 1-phosphate  (cytosol)
   Genes: WP_030481822.1

8. PLIPA1E160, EC 3.1.1.32
   H2O + Phosphatidylethanolamine (dihexadecanoyl, n-C16:0) -> 2-Acyl-sn-glycero-3-phosphoethanolamine (n-C16:0) + H+ + Hexadecanoate (n-C16:0)  (cytosol)

9. Fatty acid oxidation (n-C16:0)
   ATP + 8 CoA + 7 FAD + 7 H2O + Hexadecanoate (n-C16:0) + 7 NAD+ -> 8 Acetyl-CoA + AMP + 7 FADH2 + 7 H+ + 7 NADH + Diphosphate  (cytosol)
   Genes: WP_030476972.1 and WP_030476973.1 and WP_030478023.1 and WP_030480491.1

10. PLIPA1E180, EC 3.1.1.32
   H2O + Phosphatidylethanolamine (dioctadecanoyl, n-C18:0) -> 2-Acyl-sn-glycero-3-phosphoethanolamine (n-C18:0) + H+ + Octadecanoate (n-C18:0)  (cytosol)

11. Fatty acid oxidation (octadecanoate)
   ATP + 9 CoA + 8 FAD + 8 H2O + 8 NAD+ + Octadecanoate (n-C18:0) -> 9 Acetyl-CoA + AMP + 8 FADH2 + 8 H+ + 8 NADH + Diphosphate  (cytosol)
   Genes: WP_030476972.1 and WP_030476973.1 and WP_030478023.1 and WP_030480491.1

12. FAS200
   3 H+ + Malonyl-CoA + 2 NADPH + Octadecanoate (n-C18:0) -> CO2 + CoA + H2O + 2 NADP+ + Arachidic acid  (cytosol)

Genes: WP_030481594.1, WP_030476972.1, WP_030476973.1, WP_030478023.1, WP_030480491.1, WP_030474508.1, WP_030481780.1, WP_030481822.1